Organism: Beta vulgaris
Source: PlantRegMap (part 2 of 3)
Method: promoter scan with the factor's binding motif, no further support

Genes with the motif in their promoter, continued:
Bv4_086830_dutj, Bv5_123781z1675, Bv1_013021z145, Bv4_080250_stti, Bv5_103960_xemt, Bv6_143921z2032, Bv_016230_xpqs, Bv4_074820_jchq, Bv9_218410_efie, Bv5_109470_oeyu, Bv9_220520_simc, Bv4_079770_ttkx, Bv5_120700_icio, Bv5_109500_srsf, Bv_004970_akho, Bv3_052140_kzes, Bv6_128160_pdtd, Bv2_041530_aukf, Bv2_025630_ghsd, Bv1_003410_npad, Bv5_109701z1449, Bv4_075670_dshs, Bv5_126210_qiqh, Bv5_110191z1476, Bv1_022881z317,
Bv8_187640_omsy, Bv6_143581z2014, Bv_009760_cjhc, Bv3_054000_tzah, Bv3_058570_mnne, Bv1_013730_euwx, Bv6_145280_uqep, Bv8_181740_jjeu, Bv6_133170_cewx, Bv7_179300_xigr, Bv4_087540_cmyi, Bv5_105680_enoe, Bv6_140560_cgzw, Bv8_189750_honk, Bv5_105660_pozy, Bv7_166320_afzd, Bv_013751z429, Bv5_122650_dkea, Bv4_081240_pxsf, Bv9_219740_yydu, Bv8_192780_wkip, Bv8_182090_jsxm, Bv_015240_xdwi, Bv5_111820_qxws, Bv4_081330_jesw,
Bv5_105611z1361, Bv1_009360_unoc, Bv4_084260_sfdz, Bv7_163210_zrqr, Bv4_080910_dhjk, Bv4_074590_iytr, Bv1_009840_mspu, Bv5_106240_xtkf, Bv6_138030_hrck, Bv5_110251z1484, Bv9_212390_ofee, Bv5_098940_cjzq, Bv6_154910_akcu, Bv1_000160_utwn, Bv2_039730_pzze, Bv5_111200_catn, Bv_005791z176, Bv1_004040_gcto, Bv8_185450_pqck, Bv8_200340_keeq, Bv8_184740_hxhg, Bv6_155640_srmf, Bv8_190050_wniu, Bv7_171181z2593, Bv5_112190_xiui,
Bv7_178030_xpot, Bv2_046241z622, Bv6_131871z1808, Bv8_190250_nxyi, Bv2_039080_zunw, Bv2_040960_aijf, Bv2_025510_ezno, Bv2_042390_fhgn, Bv4_097330_idtg, Bv_026431z2530, Bv2_043460_wajo, Bv4_094231z1202, Bv6_150880_onnf, Bv8_200830_kuud, Bv5_116380_igjw, Bv2_025340_nhno, Bv5_116830_crhk, Bv9_219950_rmqx, Bv9_214460_hfux, Bv3_063340_diwo, Bv5_105631z1362, Bv6_133620_xjip, Bv7_176550_uysx, Bv1_009790_mhek, Bv7_177230_dtfh,
Bv4_091010_gqur, Bv_013350_mahg, Bv_012510_pmfa, Bv8_182850_uukx, Bv3_059390_otnm, Bv9_220510_cjsi, Bv_009831z306, Bv6_146270_ggpd, Bv_015940_jrzz, Bv8_184260_wumg, Bv3_062230_cnqt, Bv4_094451z1215, Bv1_006020_iypr, Bv9_224500_ijyn, Bv5_109471z1443, Bv6_147610_hxmy, Bv5_125450_qcwx, Bv1_022070_hgze, Bv4_092350_tjty, Bv_014791z488, Bv1_008470_hgmo, Bv6_145660_xctm, Bv7_179460_yqtj, Bv5_120090_hdky, Bv6_133870_ymkm,
Bv_012860_ocpq, Bv3_065730_tkwc, Bv5_113720_aecf, Bv9_205051z3046, Bv6_136310_dafd, Bv8_202030_xrow, Bv3_053080_yynm, Bv3_057530_gquh, Bv2_037290_ysmy, Bv1_013740_jexg, Bv5_117400_zxec, Bv_000681z15, Bv3_057460_dyyp, Bv7_171520_gqto, Bv6_149350_agyc, Bv3_059680_euso, Bv4_093240_jdsp, Bv4_072080_jfxx, Bv9_209900_drjr, Bv4_086180_naik, Bv7_179411z2660, Bv8_186701z2747, Bv_006690_odwx, Bv3_062920_ppmy, Bv7_172300_jhru,
Bv4_089530_eizw, Bv_013400_kneq, Bv6_143860_zgan, Bv4_073290_epoj, Bv9_207011z3084, Bv6_129040_rtkj, Bv3_068290_fqpc, Bv5_115070_soyj, Bv1_009270_xjna, Bv7_168910_eyqm, Bv1_003280_tjda, Bv2_036180_izat, Bv6_139730_iqwa, Bv6_145230_nydr, Bv4_091511z1145, Bv7_165990_zitp, Bv6_142530_kkft, Bv4_093850_tari, Bv1_006360_yjut, Bv9_209940_dfqx, Bv5_100800_ijme, Bv5_116250_aodi, Bv_009420_cuzo, Bv2_047320_fqhz, Bv6_151470_psmf,
Bv2_044470_umgd, Bv8_183050_asat, Bv9_215910_xjdz, Bv4_076860_asks, Bv2_029970_owok, Bv7_165911z2487, Bv2_030970_mpjm, Bv5_112850_oeke, Bv7_170890_hqja, Bv8_198730_khqq, Bv1_007890_ydym, Bv1_015960_iztr, Bv1_009740_kqps, Bv9_220920_hrmx, Bv7_160560_rhfn, Bv5_102630_xkrr, Bv7_175750_cfrk, Bv5_099400_ijae, Bv7_158180_jsqu, Bv3_067960_yzhc, Bv3_064280_yoer, Bv9_205110_cyxs, Bv_008310_tjzx, Bv6_131920_ekns, Bv6_148130_mrmk,
Bv6_138190_geph, Bv5_109650_pfzr, Bv9_220550_zimt, Bv6_142240_neij, Bv8_196261z2938, Bv8_195240_dpnt, Bv4_089830_tnmn, Bv1_007830_juuw, Bv6_135460_cdow, Bv1_013171z156, Bv1_009570_snro, Bv5_115750_kuem, Bv3_068800_ijrw, Bv2_042720_jxsu, Bv3_051830_hdwe, Bv3_054350_kdip, Bv5_106120_cjeh, Bv2_037440_ifnz, Bv5_127050_zkxd, Bv_016791z659, Bv3_058310_tdsd, Bv1_004640_ejnz, Bv9_209710_hnao, Bv4_093500_fdde, Bv7_178020_xjuk,
Bv2_037321z432, Bv6_147430_qdpu, Bv8_187510_ayrs, Bv8_199750_tdym, Bv9_212150_oefj, Bv9_211340_ymuh, Bv5_122170_wnyp, Bv3_056430_dnxq, Bv4_092530_dpqf, Bv2_035860_wrdm, Bv8_200900_aouq, Bv9_205340_ncmj, Bv6_154330_cnhx, Bv2_036060_eeep, Bv7_176480_tfoi, Bv4_073420_sahn, Bv5_113070_qhni, Bv2_028230_aukd, Bv4_074360_tmxu, Bv_001960_uogm, Bv3_048050_woko, Bv7_160580_niri, Bv7_166590_tyka, Bv7_171890_ygwk, Bv6_144360_syah,
Bv8_190130_cgtc, Bv4_084131z1018, Bv4_085800_irgh, Bv2_040871z562, Bv8_198940_drws, Bv7_167071z2537, Bv7_180740_skhs, Bv_014490_sdyc, Bv2_030040_dnyj, Bv3_053830_xwqx, Bv7_179420_guqq, Bv_012930_esja, Bv5_100790_aqnz, Bv9_212530_xpys, Bv5_111261z1520, Bv6_141581z1931, Bv_016080_hhcc, Bv_003950_srkz, Bv6_137920_ergn, Bv1_019120_yrhm, Bv6_128040_kdyh, Bv6_130850_hfat, Bv9_205080_mneh, Bv2_025750_azsu, Bv7_161280_gszr,
Bv5_104010_jsie, Bv7_180700_emck, Bv5_112360_csje, Bv_007131z218, Bv6_130230_uacs, Bv_009730_sjwa, Bv5_106470_hwhs, Bv6_137820_xsok, Bv6_132500_pceq, Bv9_214661z3302, Bv9_210970_hcnd, Bv4_088140_tifi, Bv6_146090_kigr, Bv5_124380_uxsy, Bv4_095880_ctsq, Bv8_181270_tfjt, Bv4_079360_xhxe, Bv7_173910_jprc, Bv1_006430_wnxf, Bv4_084850_qmrd, Bv2_030811z352, Bv8_184030_jrhu, Bv6_136000_wzsr, Bv2_024630_cjeg, Bv7_167260_gepe,
Bv2_033710_jcix, Bv1_020691z259, Bv1_019620_xehy, Bv2_047721z675, Bv6_145100_pqgq, Bv8_191080_zfdo, Bv1_006380_ceup, Bv6_128410_fmnu, Bv4_093130_wyuc, Bv6_147380_noxo, Bv8_199950_yocm, Bv5_123550_qkuh, Bv5_123770_zche, Bv5_121310_ggiw, Bv8_182130_qwne, Bv5_118070_jkhq, Bv3_063280_djwa, Bv6_134860_fctz, Bv3_052330_egch, Bv_010741z332, Bv6_133560_aski, Bv1_009410_xxqn, Bv2_043100_ehwi, Bv4_095000_mxjo, Bv4_096620_mhnx,
Bv1_000680_rqfn, Bv9_209800_ddmw, Bv3_052050_gemd, Bv8_182830_zktg, Bv3_065420_njfm, Bv_003930_gnkx, Bv_004040_nrms, Bv8_187590_wmgy, Bv6_140720_hdtz, Bv4_080730_ergo, Bv1_016140_yake, Bv5_126710_cmgk, Bv9_210870_ssgp, Bv2_029150_qekw, Bv1_009421z43, Bv2_038010_xyjf, Bv7_162840_npek, Bv2_038251z484, Bv4_096811z1291, Bv4_088040_coxp, Bv9_208701z3173, Bv6_129720_rcjq, Bv1_021130_kmjg, Bv2_036330_gkdt, Bv7_171490_oyfn,
Bv7_176770_rsyi, Bv6_128030_scua, Bv2_040241z550, Bv1_006180_okio, Bv6_156020_wuom, Bv3_069391z887, Bv6_155470_dihy, Bv6_136640_neut, Bv_015471z523, Bv9_208490_njpx, Bv3_065070_ixyi, Bv9_205951z3062, Bv9_219260_cmyy, Bv6_136620_pzjj, Bv2_047440_smfy, Bv3_069440_cgoi, Bv1_014310_hfig, Bv6_140230_dohc, Bv3_069921z902, Bv9_209780_ykyu, Bv4_089580_mpwj, Bv9_217100_yzss, Bv1_014400_wkij, Bv6_137120_aqwu, Bv8_191670_hekr,
Bv6_135490_ioyj, Bv7_174990_ymmx, Bv4_090940_iuzt, Bv5_098710_jymw, Bv4_095651z1248, Bv4_089270_tdfs, Bv9_221420_ohea, Bv9_212840_tnos, Bv2_026090_ysyf, Bv3_053200_drje, Bv1_019060_ehnz, Bv5_111431z1528, Bv4_084880_azij, Bv1_016410_ypmy, Bv1_012370_upjm, Bv7_169500_emrj, Bv3_055090_xdwj, Bv6_131820_wume, Bv1_010970_psaw, Bv8_191040_drte, Bv2_031720_eodn, Bv8_183460_crfu, Bv7_172670_phws, Bv6_156150_pmme, Bv6_139950_kpzz,
Bv6_131100_fnux, Bv3_066870_nimt, Bv2_046700_gdsp, Bv4_087290_hjiz, Bv6_149130_ckyx, Bv9_224810_ntcu, Bv5_106680_qiik, Bv1_003490_qqms, Bv5_123950_ikkp, Bv6_133210_uykq, Bv5_108070_pnac, Bv9_202380_qpxr, Bv2_043800_fipx, Bv1_008460_yutp, Bv1_004420_zgfa, Bv5_100980_phjs, Bv6_143470_fjdj, Bv7_164801z2440, Bv8_184020_pfso, Bv9_225280_pian, Bv_011511z349, Bv7_171700_yxas, Bv7_176840_wtfh, Bv_029661z3317, Bv4_075140_xepo,
Bv4_085710_gdzh, Bv2_036780_ywyi, Bv4_080900_fedp, Bv5_101290_ndyc, Bv8_192040_ttuh, Bv7_178640_yyqf, Bv7_178300_dxhn, Bv4_093400_cxur, Bv_013050_yutj, Bv_006340_sqmq, Bv7_169900_gpug, Bv2_039020_udfp, Bv3_070040_znwj, Bv6_149371z2179, Bv9_225580_zcfm, Bv1_020110_dmoz, Bv6_140290_joxm, Bv5_122290_ztkg, Bv7_171950_hsgs, Bv6_136190_cygi, Bv4_086070_fgto, Bv3_068780_dhkx, Bv1_019960_nucf, Bv5_102260_chwm, Bv2_040371z551,
Bv6_135640_axyg, Bv6_135540_zzix, Bv1_012540_orer, Bv5_125270_ohkk, Bv7_170910_tctt, Bv1_014220_jauq, Bv3_048330_ouio, Bv2_027970_zpyw, Bv9_223000_jfik, Bv9_204200_xaxt, Bv1_003300_gwyi, Bv2_042080_jedk, Bv7_174100_nxfd, Bv6_137960_fwdt, Bv4_075700_szym, Bv9_216200_wwic, Bv6_146050_ehmt, Bv3_055500_scor, Bv4_080610_durg, Bv6_156300_cokg, Bv1_022830_htiw, Bv3_059310_hwrn, Bv9_214290_cnuf, Bv5_125550_idwy, Bv7_159630_quak,
Bv1_019270_pwfw, Bv5_111950_momh, Bv6_136020_dwjq, Bv4_085870_gcms, Bv2_028740_ohir, Bv1_011160_hwdp, Bv2_043830_ritt, Bv3_069880_ohrk, Bv6_142790_xjyu, Bv9_215960_hocz, Bv7_168740_ittz, Bv_001351z33, Bv7_168920_tdft, Bv9_204421z3026, Bv4_091300_aknc, Bv6_146030_nzhw, Bv9_209160_qujj, Bv_014491z473, Bv_008090_zzsu, Bv6_146011z2124, Bv2_030880_fzot, Bv5_103660_nxgt, Bv1_009560_coet, Bv5_124160_nuqd, Bv8_185090_jedc,
Bv6_148841z2176, Bv4_088470_xzhw, Bv7_178940_gaua, Bv1_005881z13, Bv2_045810_dazw, Bv4_072730_fagd, Bv6_141670_ffqj, Bv3_051180_ookz, Bv2_038880_uroe, Bv7_164740_ztjd, Bv6_150860_qdxk, Bv_016990_meum, Bv8_185310_ctst, Bv6_139280_ymtp, Bv5_113350_qyjf, Bv5_100310_djtr, Bv9_221560_rsjo, Bv8_197250_xooq, Bv6_148340_qwiy, Bv2_037360_oath, Bv6_132290_otsn, Bv8_187480_mwku, Bv1_013710_uqrf, Bv4_091950_czwe, Bv5_123680_hopz,
Bv_013470_jifm, Bv_004551z151, Bv7_168850_uhgr, Bv_004990_mxdi, Bv2_040721z560, Bv9_210020_gwdj, Bv7_179120_xqao, Bv_002190_tsah, Bv9_207110_ajcm, Bv9_222720_pppn, Bv5_117670_mjdf, Bv1_003400_cpow, Bv6_141401z1928, Bv6_142001z1948, Bv_012590_wzit, Bv1_019280_txcr, Bv1_008870_qwjd, Bv2_036660_iafm, Bv8_201131z2983, Bv2_044190_yjkg, Bv9_218620_rcoy, Bv6_127230_heax, Bv4_083671z1009, Bv9_218790_pnth, Bv_003040_pjmh,
Bv7_161450_dxky, Bv8_189620_yqgj, Bv8_191700_ekyr, Bv3_061060_ycjd, Bv4_083140_fxyo, Bv8_199710_eghy, Bv3_065580_ihyi, Bv8_186650_iaui, Bv1_010050_cmpi, Bv6_128190_fnwf, Bv1_014260_waoc, Bv8_194220_dfkx, Bv2_030630_sdck, Bv_006160_edph, Bv6_154400_ihjs, Bv9_209210_qyxd, Bv1_016040_zdum, Bv4_086370_diso, Bv5_104410_qmwx, Bv6_148760_nfup, Bv5_099970_sskd, Bv_005050_frcw, Bv2_035241z384, Bv8_192010_zzqn, Bv3_055870_okgc,
Bv1_004340_twtp, Bv2_033700_csii, Bv1_008980_shaj, Bv1_008570_imwu, Bv7_163970_ewqi, Bv2_028360_kfyw, Bv3_056990_ytgu, Bv_013710_pyxr, Bv1_016530_twdo, Bv4_089470_tijh, Bv5_098250_rhah, Bv5_119730_meop, Bv3_049080_irpn, Bv7_163680_wxns, Bv8_196610_tghy, Bv2_045200_qksd, Bv8_190650_zzhs, Bv4_077460_cqri, Bv5_122710_tcka, Bv6_134280_knmk, Bv2_047201z660, Bv7_172960_hzek, Bv9_206890_mksn, Bv5_104260_ygxp, Bv2_045460_gsdw,
Bv2_030700_xzwk, Bv4_082960_snwn, Bv8_196130_qeeq, Bv3_061000_ookk, Bv6_150330_twkm, Bv9_213060_zpuk, Bv6_135610_jmdz, Bv1_006700_utoo, Bv7_166560_wifs, Bv7_177660_mnog, Bv_032700_ssmi, Bv5_125520_rzqg, Bv3_067520_ppjj, Bv8_187631z2786, Bv_006130_usye, Bv2_038480_sdcs, Bv5_113650_itye, Bv3_065970_kmkf, Bv3_062170_fuhi, Bv7_167620_hhcm, Bv8_192030_ewyf, Bv3_064840_xfga, Bv_002950_rknt, Bv2_044820_qpri, Bv7_159990_gfrk,
Bv_008210_nptc, Bv8_200600_tnwo, Bv_016281z569, Bv5_108780_zrzi, Bv2_038860_ddmz, Bv5_124280_oiuf, Bv1_002430_yidu, Bv5_110011z1462, Bv4_097020_uzjc, Bv5_103210_piuk, Bv5_103950_amho, Bv9_216560_hxtz, Bv6_156111z2242, Bv8_188010_ypde, Bv9_225101z3349, Bv4_082420_ktgz, Bv9_220810_gzwu, Bv9_207051z3087, Bv4_082780_pdih, Bv2_032860_rqef, Bv2_044010_sooi, Bv9_223960_sscr, Bv6_136680_juie, Bv8_191430_whqh, Bv3_055230_xofa,
Bv8_196310_nqjr, Bv_014030_jjnp, Bv3_069190_eihx, Bv6_155950_ksro, Bv6_137891z1842, Bv6_148050_gcad, Bv_008240_dnaa, Bv_017271z743, Bv7_177910_cdct, Bv6_132940_sniz, Bv6_153700_qttn, Bv3_058830_sykn, Bv1_008200_sgzq, Bv2_025830_fmps, Bv7_174030_anqs, Bv4_096860_swtw, Bv7_169250_ywyh, Bv2_031050_ksmi, Bv9_215050_qocg, Bv4_073570_nest, Bv6_135590_xnqy, Bv2_027880_htps, Bv4_092340_smrf, Bv5_115740_usof, Bv2_038201z476,
Bv7_180101z2679, Bv9_211170_yzax, Bv8_188050_ttuw, Bv3_057770_rsat, Bv4_078630_tspz, Bv3_050750_inhj, Bv3_049480_mpyx, Bv2_028990_njrn, Bv5_126910_yqxf, Bv2_029820_qsgu, Bv9_203080_djdz, Bv4_077670_wywr, Bv2_037540_rutq, Bv2_040111z547, Bv4_083240_spph, Bv1_015620_kdsu, Bv9_218170_dnax, Bv3_065890_nand, Bv9_216670_ujwg, Bv_007270_idax, Bv9_222580_xiuj, Bv2_033620_pqrr, Bv_010920_ujph, Bv1_008340_zoaj, Bv1_020720_isfk,
Bv3_069990_sghj, Bv8_183600_gqdf, Bv1_020930_ixxf, Bv2_047490_rpma, Bv9_224010_fwoz, Bv9_225900_ntwt, Bv4_079870_soec, Bv1_006190_tmni, Bv2_030380_zzga, Bv_013620_kkkt, Bv7_165460_dguw, Bv2_039440_sqpj, Bv7_162770_pkeg, Bv1_000920_frfm, Bv7_172590_rgyi, Bv1_000400_zfic, Bv8_192480_roap, Bv3_052080_cote, Bv8_194460_syor, Bv4_088690_nmmg, Bv1_004770_yqhk, Bv6_128510_aoiz, Bv2_037471z439, Bv4_090630_pmhs, Bv9_206920_kkqt,
Bv2_042770_keka, Bv4_093581z1177, Bv5_118130_rkdz, Bv7_170360_zgza, Bv9_205700_rggr, Bv6_153270_sitd, Bv7_178170_nxgz, Bv9_213520_ucra, Bv5_098200_ypaw, Bv6_144150_cepx, Bv7_174060_uxfk, Bv_018040_cscy, Bv3_067370_qota, Bv_014590_axdy, Bv9_212590_qxzj, Bv6_129880_fskg, Bv8_201961z3002, Bv1_022890_iikq, Bv4_078330_yjww, Bv2_025470_pxuu, Bv4_075730_oajz, Bv6_131120_tkyo, Bv2_029960_kjjz, Bv3_062630_rgcf, Bv1_014390_osra,
Bv_017191z723, Bv6_131520_ofxd, Bv_029851z3361, Bv8_187871z2801, Bv4_092651z1161, Bv7_167321z2547, Bv2_031940_wkzz, Bv3_068600_rzac, Bv3_067360_mfpk, Bv3_055960_ergr, Bv_010481z310, Bv6_128390_krzi, Bv4_084371z1025, Bv3_068660_whgr, Bv6_135580_zzid, Bv4_076250_qyyp, Bv_008680_mhfn, Bv8_190181z2895, Bv1_016560_fzed, Bv6_152640_uuoh, Bv6_155220_fokj, Bv5_103900_psxa, Bv3_068521z861, Bv5_126160_eitk, Bv6_153350_waxo,
Bv_004280_axqp, Bv5_121380_cfft, Bv3_049360_umac, Bv4_082300_jkdn, Bv_018641z983, Bv7_163110_khwn, Bv5_115760_amss, Bv2_041140_sqzd, Bv5_117750_ncem, Bv9_204550_yzfs, Bv8_185490_otdo, Bv3_048160_rozz, Bv9_208651z3168, Bv5_109310_qxyj, Bv2_047390_ygze, Bv9_211860_xuwu, Bv8_195000_zmad, Bv_009900_htow, Bv4_081320_zcno, Bv2_043480_asfn, Bv2_028860_oejs, Bv4_093350_amki, Bv5_125650_fnqf, Bv2_033040_dtuy, Bv7_177320_ayxw,
Bv4_085600_mmph, Bv4_072010_apwd, Bv5_119290_xtme, Bv7_172740_sdwm, Bv6_155450_zguk, Bv6_141840_ixge, Bv_015880_gjus, Bv5_100530_wiki, Bv6_142060_skpy, Bv6_147420_rrnh, Bv4_071410_jrds, Bv5_098620_wtjx, Bv7_178650_gnha, Bv_005870_zhpm, Bv9_226101z3383, Bv2_027730_zjjj, Bv6_142520_gqzj, Bv7_164531z2422, Bv8_188240_hajk, Bv2_044620_easn, Bv9_208231z3149, Bv6_147191z2148, Bv1_010190_epjo, Bv3_070430_cmkn, Bv4_076070_aeeq,
Bv8_200320_sogi, Bv3_065750_tsee, Bv2_030360_zfgd, Bv7_162540_cfhs, Bv5_125900_azip, Bv5_103630_njnn, Bv1_012130_kszk, Bv2_035750_rnkc, Bv1_018180_maun, Bv9_207330_qmjf, Bv3_060780_dpcs, Bv6_152940_miai, Bv6_139860_mqpz, Bv_036481z5567, Bv3_060430_mxfe, Bv6_134700_axhd, Bv9_209281z3194, Bv2_040060_kfhz, Bv6_151390_ncdt, Bv5_113970_ngau, Bv6_156151z2246, Bv1_018820_pnay, Bv1_007270_garq, Bv8_202020_suzc, Bv6_129810_toif,
Bv_000461z2, Bv_009061z275, Bv3_048740_xepe, Bv6_149580_tsoi, Bv4_091250_ujch, Bv7_167610_oygh, Bv5_112080_sdus, Bv_011990_jhxx, Bv8_183820_jjwo, Bv6_133580_rsgt, Bv2_038181z474, Bv1_005830_tcsw, Bv7_179721z2669, Bv6_149970_dkfq, Bv3_070731z933, Bv2_041770_mykg, Bv1_021821z294, Bv9_207910_aacc, Bv4_097400_tyrs, Bv2_045730_szwa, Bv5_114730_frjf, Bv1_021691z285, Bv6_133280_ypya, Bv9_211030_encd, Bv6_128210_fjig,
Bv_020220_ddoc, Bv1_008850_jwpc, Bv6_140010_nnez, Bv9_212580_csmh, Bv2_045610_giqn, Bv9_221260_wcwg, Bv8_181160_tcro, Bv_005691z171, Bv8_188860_rcqn, Bv9_216250_iynm, Bv3_068850_inxw, Bv5_122180_aeeg, Bv4_079960_txhj, Bv6_130010_jyck, Bv5_109010_kqwg, Bv4_073800_zhcp, Bv7_166230_wuod, Bv5_114170_mziy, Bv7_165580_wcaj, Bv5_111480_zdip, Bv3_054020_fnhn, Bv8_187390_kazr, Bv2_024640_kgug, Bv7_160830_yago, Bv3_067750_qqoq,
Bv1_010930_taxq, Bv8_182360_ajku, Bv2_044510_uuyn, Bv3_070431z925, Bv9_212910_kjzy, Bv1_009280_prai, Bv5_109140_wfkr, Bv7_170640_zktq, Bv1_011420_xtug, Bv1_013010_zomd, Bv7_171140_qwks, Bv7_158070_naqm, Bv6_145640_esdg, Bv7_166890_ajxr, Bv6_141181z1918, Bv4_074460_punp, Bv3_051680_spsu, Bv9_213390_fnne, Bv6_136621z1830, Bv7_159490_tfxw, Bv2_039300_pwqq, Bv4_072200_jwgu, Bv7_166310_uusq, Bv_006000_cwid, Bv6_155641z2221,
Bv1_008880_kiqi, Bv1_000620_ochx, Bv5_112970_tddz, Bv3_048780_nasd, Bv_012540_irjx, Bv2_025840_xono, Bv9_225700_rkwt, Bv_042931z9121, Bv_007020_wpzu, Bv4_096950_ftmt, Bv1_014171z199, Bv3_062190_ufco, Bv5_126490_gkrd, Bv6_142840_thaa, Bv8_201770_ekdo, Bv7_174000_fwyi, Bv8_188820_pifa, Bv_010571z317, Bv6_134890_spue, Bv2_034880_iwrf, Bv1_006050_iwqd, Bv5_123710_ftnw, Bv1_019250_gtuc, Bv4_095850_rakf, Bv8_198230_iyym,
Bv2_035520_fsmk, Bv2_032420_uafc, Bv1_004580_ywec, Bv4_090590_xxzp, Bv4_094040_fifa, Bv9_223210_chqc, Bv5_122070_xnut, Bv_000080_qgzg, Bv2_039740_hqko, Bv1_021220_mkiz, Bv6_155410_icyz, Bv3_066110_niai, Bv3_067850_iocc, Bv6_144290_iasd, Bv_009210_rtie, Bv6_131550_gquw, Bv9_218780_zdth, Bv4_091900_oqna, Bv5_110700_hewd, Bv_012501z387, Bv2_024160_dxiq, Bv5_100330_mzus, Bv2_034740_sxun, Bv6_136090_midr, Bv2_036990_paqu,
Bv6_141731z1939, Bv7_171840_enmu, Bv1_013881z184, Bv5_106360_ipey, Bv3_050360_rawz, Bv9_209220_wwjt, Bv1_000960_awoq, Bv7_161300_twwp, Bv5_107070_eocx, Bv2_035090_fgsi, Bv6_130631z1804, Bv9_221110_kzoy, Bv5_109730_neso, Bv1_012170_rqfh, Bv6_138290_rium, Bv1_020950_rhpe, Bv_016131z561, Bv4_092940_ypiw, Bv8_185610_gffg, Bv8_187150_ntzf, Bv2_031430_tsdz, Bv7_175950_ffmt, Bv8_184840_snsh, Bv5_100900_rehy, Bv6_132980_satj,
Bv5_121190_igtu, Bv5_103700_arzr, Bv7_162160_wscq, Bv_013250_pgya, Bv1_005891z14, Bv8_188400_otup, Bv6_139901z1888, Bv7_172060_jids, Bv2_025170_ehai, Bv2_046740_cftk, Bv2_035310_dqes, Bv3_056800_kwcs, Bv7_158150_qtep, Bv5_115060_ggod, Bv9_214490_ofji, Bv_036631z5602, Bv1_007030_ymaw, Bv_017371z760, Bv2_043380_fxrk, Bv1_021490_jkcz, Bv8_199841z2950, Bv5_103570_rjqt, Bv2_026640_jxpp, Bv4_076100_jmef, Bv9_211950_ggak,
Bv1_002340_fhcr, Bv7_162280_mrdh, Bv1_019610_qtfp, Bv7_160680_tjji, Bv7_171330_nfki, Bv8_196200_qjnt, Bv9_208790_jwot, Bv1_009471z46, Bv6_136950_wyaf, Bv5_120960_pdut, Bv7_172710_qhei, Bv_001420_prpq, Bv3_065610_ujad, Bv_037501z6006, Bv3_062770_jckn, Bv_004310_eiqd, Bv8_200210_uzdz, Bv4_077960_kygy, Bv7_170380_xshz, Bv2_045780_aqwi, Bv_012570_dtee, Bv9_214850_kquh, Bv2_045841z607, Bv4_091780_tncr, Bv6_137710_nyuw,
Bv1_001720_oyuy, Bv_004381z145, Bv2_030770_xtfr, Bv8_191860_nfed, Bv4_081860_gthj, Bv4_090890_sysn, Bv4_085140_xced, Bv5_113940_uhsx, Bv5_119690_uayn, Bv4_078390_zhpe, Bv8_186990_unrr, Bv5_117060_pcwk, Bv5_102590_gmzq, Bv1_019910_hiyy, Bv6_144891z2076, Bv9_202220_ncoq, Bv5_111970_uggh, Bv9_217980_kstj, Bv3_055200_aokm, Bv5_120780_ozmf, Bv4_077390_yjeu, Bv_028721z3050, Bv4_073630_adyh, Bv5_123040_pgqd, Bv3_065710_oaia,
Bv9_220620_iazt, Bv4_088230_tppm, Bv9_218211z3320, Bv6_139090_mihw, Bv2_027090_cjxh, Bv4_094130_cquj, Bv6_132660_ythj, Bv1_000950_twpf, Bv6_135420_pesy, Bv2_027460_kaij, Bv5_122340_gsnu, Bv4_087350_cdrr, Bv5_111170_mjjj, Bv2_026160_ayrg, Bv_009010_danm, Bv_005940_ezms, Bv4_083870_ajdh, Bv7_156630_ccdk, Bv8_190230_jxhi, Bv2_023460_yfhy, Bv1_022720_extk, Bv2_032140_fwzx, Bv5_101770_jymf, Bv5_097980_auuy, Bv6_132950_zmxt,
Bv8_189690_oyke, Bv9_223560_uxqt, Bv1_017720_jmcm, Bv5_118020_mmfg, Bv6_138340_awpn, Bv2_038760_kwxj, Bv8_198300_kocx, Bv3_060630_hyww, Bv5_117980_xagr, Bv9_212231z3271, Bv6_149420_ohkc, Bv8_195510_znis, Bv_016771z656, Bv7_177600_wgxg, Bv_004730_eymh, Bv7_178580_waxn, Bv2_037000_dxau, Bv4_086101z1072, Bv9_215660_xswf, Bv7_174200_gsdp, Bv2_027540_nmrq, Bv6_156501z2265, Bv1_005870_ipmu, Bv1_021231z273, Bv4_097391z1299,
Bv1_013310_eeiw, Bv8_193520_xmno, Bv2_045250_jxuc, Bv2_035041z382, Bv6_128610_hngu, Bv9_204770_wssg, Bv3_069630_nkhm, Bv8_195930_sasq, Bv5_114610_ixzi, Bv2_042620_kfmx, Bv5_115110_uiyg, Bv4_086610_cugw, Bv4_091020_rten, Bv5_109770_jcfd, Bv2_041830_atex, Bv9_224611z3342, Bv8_197870_dtpx, Bv9_218810_wdwr, Bv7_162220_cyit, Bv1_021350_xamm, Bv6_141830_kghp, Bv3_060370_kdzu, Bv6_134580_hshe, Bv4_088400_qcmr, Bv4_091440_meji,
Bv6_152190_tjqs, Bv3_063360_optt, Bv2_035720_nawa, Bv7_179670_wurk, Bv2_042070_hjwr, Bv6_130340_yzrj, Bv8_200090_inix, Bv7_158850_zwiy, Bv_038171z6302, Bv2_032850_kfho, Bv9_206570_teyr, Bv5_122110_wcoq, Bv8_200731z2967, Bv3_069090_usot, Bv4_092920_cmup, Bv7_165030_ywhu, Bv7_160210_iusu, Bv2_030660_xein, Bv2_047690_afok, Bv2_036460_uuxn, Bv1_001570_qucw, Bv2_024760_izsa, Bv2_041130_zfah, Bv1_003380_qcmg, Bv6_145740_ueuc,
Bv7_174110_npdh, Bv3_065800_axsn, Bv3_060650_iwdw, Bv2_026440_nawc, Bv2_034270_pxin, Bv3_060280_umsq, Bv7_179140_qzfy, Bv2_039640_mdfo, Bv4_081120_zdta, Bv2_047120_gpmr, Bv1_010590_qxnf, Bv6_156290_gykp, Bv4_093220_xpmn, Bv8_190960_nnjy, Bv1_015590_gumk, Bv7_177700_dygi, Bv3_067231z839, Bv5_111640_txnz, Bv7_161761z2326, Bv_001280_cqrj, Bv1_013030_fxre, Bv_017271z744, Bv2_033690_oxgh, Bv5_112480_kfci, Bv6_148590_xhag,
Bv4_084430_ocxr, Bv6_146590_knhj, Bv_000790_ezhe, Bv3_070550_owzt, Bv_017311z753, Bv1_021780_heut, Bv2_038630_zdog, Bv9_219280_gkxu, Bv5_099740_zpio, Bv1_013351z162, Bv6_128301z1798, Bv3_069360_rfup, Bv1_004570_oxzh, Bv9_217720_djyh, Bv8_197020_xjqd, Bv7_163170_twuf, Bv6_155050_yefe, Bv2_031010_kwnt, Bv1_012981z138, Bv6_137570_fhdy, Bv2_046940_htux, Bv_024111z2061, Bv2_025770_yfwe, Bv8_196750_hqcg, Bv3_060410_iony,
Bv8_201290_njja, Bv1_002890_zepi, Bv1_007290_jjmy, Bv6_152210_dnst, Bv2_028250_cwry, Bv4_071720_fwxs, Bv5_104930_erjn, Bv4_096531z1279, Bv2_037260_pgtf, Bv9_222640_otos, Bv4_078100_ecwh, Bv5_098400_xfou, Bv8_190790_yaig, Bv9_208180_tucu, Bv1_000990_npks, Bv6_141400_trjt, Bv7_161080_wxsr, Bv5_118210_gdmh, Bv1_001950_ekgh, Bv9_204170_uyyw, Bv6_137510_tueg, Bv4_071160_zaau, Bv1_006540_fwry, Bv5_126520_xjmw, Bv5_111800_etpu,
Bv3_066930_ftiy, Bv6_131940_ajfs, Bv9_202910_qsjk, Bv2_032650_wwti, Bv6_140390_txex, Bv5_125740_enpz, Bv8_200310_hrqa, Bv1_014351z212, Bv9_211390_ffdg, Bv7_176140_gidw, Bv3_059400_rodc, Bv6_152140_jnrj, Bv2_041410_osdk, Bv_029421z3242, Bv2_037730_cfjg, Bv7_163040_jgmc, Bv2_038550_aqyg, Bv9_205360_tfyf, Bv7_161900_mjuo, Bv6_137161z1834, Bv5_106961z1381, Bv9_211160_quya, Bv9_207280_czqe, Bv_002760_srcg, Bv_003110_wnzs

Regulon: Bv8_180860_edem targets
